Glycolysis in Marixanthomonas SCSIO 43207

Genome GCF_019904255.1 (Bacteroidota); 10 of 18 orthologous groups present.

- Pgi, Glucose-6-phosphate isomerase (COG0166; EC 5.3.1.9): INR76_RS10110 (WP_223107811.1, 521 aa)
- PfkA, 6-phosphofructokinase, ATP- or PPi-dependent (COG0205; EC 2.7.1.11;EC 2.7.1.90): INR76_RS10095 (WP_223107807.1, 328 aa)
- RbsK, 6-phosphofructokinase, ribokinase family (COG0524; EC 2.7.1.11): INR76_RS04520 (WP_223109469.1, 307 aa)
- Fba, Fructose bisphosphate aldolase, class II (COG0191; EC 4.1.2.13): INR76_RS01460 (WP_223108887.1, 355 aa)
- TpiA, Triosephosphate isomerase (COG0149; EC 5.3.1.1): INR76_RS00840 (WP_223108727.1, 251 aa)
- GapA, Glyceraldehyde-3-phosphate dehydrogenase (COG0057; EC 1.2.1.12): INR76_RS00055 (WP_223109924.1, 482 aa), INR76_RS01120 (WP_223108794.1, 333 aa), INR76_RS10100 (WP_223107809.1, 331 aa)
- Pgk, 3-phosphoglycerate kinase (COG0126; EC 2.7.2.3): INR76_RS04035 (WP_223109377.1, 395 aa)
- GpmI, Phosphoglycerate mutase, BPG-independent (COG0696; EC 5.4.2.12): INR76_RS01300 (WP_223108844.1, 504 aa)
- Eno, Enolase (COG0148; EC 4.2.1.11): INR76_RS07325 (WP_223107260.1, 428 aa)
- PykF, Pyruvate kinase (COG0469; EC 2.7.1.40): INR76_RS04480 (WP_223109462.1, 476 aa)
Not found in this genome: Glk (COG0837), Hxk (COG5026), OxdD (COG2140), Pfk2 (COG4809), Fba1 (COG3588), FbaB (COG1830), GpmA (COG0588), ApgM (COG3635)
